Polypeptide chain elongation in Flavivirga aquatica

Class: Protein biosynthesis. Proteins placed by automatic annotation (unreviewed entries).

Other members. Genes: efp (A8C32_03280, A0A1E5TAX6)
